AMP biosynthesis via de novo pathway in Actinopolyspora mzabensis

Class: Purine metabolism. Proteins placed by automatic annotation (unreviewed entries).

Sub-pathway: AMP from IMP
Step 1 of 2: adenylosuccinate synthase (EC 6.3.4.4). Genes: purA (SAMN04487820_102463, A0A1G8XBG8)
  IMP + L-aspartate + GTP = N(6)-(1,2-dicarboxyethyl)-AMP + GDP + phosphate + 2 H(+) [RHEA:15753]
Step 2 of 2: adenylosuccinate lyase (EC 4.3.2.2). Genes: SAMN04487820_102451 (A0A1G8XAV7)
  N(6)-(1,2-dicarboxyethyl)-AMP = fumarate + AMP [RHEA:16853]
  (2S)-2-[5-amino-1-(5-phospho-beta-D-ribosyl)imidazole-4-carboxamido]succinate = 5-amino-1-(5-phospho-beta-D-ribosyl)imidazole-4-carboxamide + fumarate [RHEA:23920]
